CL Test (PW096726)

Organism: Drosophila melanogaster
Category: Metabolic

Reactions among these elements
1. Cytidine triphosphate + PA(16:0/16:0) => Pyrophosphate + CDP-DG1(00:0/00:0); enzyme: Phosphatidate cytidylyltransferase
2. Dihydroxyacetone phosphate + NADH => Glycerol 3-phosphate + NAD; enzyme: Glycerol-3-phosphate dehydrogenase [NAD(+)], cytoplasmic (Gpdh)
3. CDP-DG1(00:0/00:0) + Glycerol 3-phosphate => PGP(16:0/16:0) + Cytidine monophosphate; enzyme: CDP-diacylglycerol--glycerol-3-phosphate 3-phosphatidyltransferase, mitochondrial
4. PGP(16:0/16:0) => PG(16:0/16:0); enzyme: Phosphatidylglycerophosphatase and protein-tyrosine phosphatase 1 (PTPMT1)
5. PG(16:0/16:0) + CDP-DG2(00:0/00:0) => CL(16:0/16:0/16:0/16:0) + Cytidine monophosphate; enzyme: Cardiolipin synthase (CLS)
6. PGP(16:0/16:0) + Water => PG(16:0/16:0) + Phosphate; enzyme: Phosphatidylglycerophosphatase and protein-tyrosine phosphatase 1 (PTPMT1)

Proteins
Glycerol-3-phosphate dehydrogenase [NAD(+)], cytoplasmic (Gpdh, Q9VML0); Phosphatidylglycerophosphatase and protein-tyrosine phosphatase 1 (PTPMT1, Q9VCI6)

Compounds and other labels in the diagram
CDP-DG1(00:0/00:0); CDP-DG2(00:0/00:0); CL(16:0/16:0/16:0/16:0); Coenzyme A; Cytidine monophosphate; Cytidine triphosphate; Dihydroxyacetone phosphate; Glycerol 3-phosphate; Hydrogen Ion; NAD; NADH; PA(16:0/16:0); PG(16:0/16:0); PGP(16:0/16:0); Phosphate; Pyrophosphate; Water

Summary
Cardiolipin (CL) is an important component of the inner mitochondrial membrane where it constitutes about 20% of the total lipid composition. It is essential for the optimal function of numerous enzymes that are involved in mitochondrial energy metabolism (Wikipedia). Cardiolipin biosynthesis occurs mainly in the mitochondria, but there also exists an alternative synthesis route for CDP-diacylglycerol that takes place in the endoplasmic reticulum. This second route may supplement this pathway. All membrane-localized enzymes are coloured dark green in the image. First, dihydroxyacetone phosphate (or glycerone phosphate) from glycolysis is used by the cytosolic enzyme glycerol-3-phosphate dehydrogenase [NAD(+)] to synthesize sn-glycerol 3-phosphate. Second, the mitochondrial outer membrane enzyme glycerol-3-phosphate acyltransferase esterifies an acyl-group to the sn-1 position of sn-glycerol 3-phosphate to form 1-acyl-sn-glycerol 3-phosphate (lysophosphatidic acid or LPA). Third, the enzyme 1-acyl-sn-glycerol-3-phosphate acyltransferase converts LPA into phosphatidic acid (PA or 1,2-diacyl-sn-glycerol 3-phosphate) by esterifying an acyl-group to the sn-2 position of the glycerol backbone. PA is then transferred to the inner mitochondrial membrane to continue cardiolipin synthesis. Fourth, magnesium-dependent phosphatidate cytidylyltransferase catalyzes the conversion of PA into CDP-diacylglycerol. Fifth, CDP-diacylglycerol--glycerol-3-phosphate 3-phosphatidyltransferase synthesizes phosphatidylglycerophosphate (PGP). Sixth, phosphatidylglycerophosphatase and protein-tyrosine phosphatase dephosphorylates PGP to form phosphatidylglycerol (PG). Last, cardiolipin synthase catalyzes the synthesis of cardiolipin by transferring a phosphatidyl group from a second CDP-diacylglycerol to PG. It requires a divalent metal cation cofactor.

References
PMID 21676256, PMID 22409430